Valine, leucine, and isoleucine metabolism in Macaca mulatta
Subsystem of 9544 (GEMsforTrophicLevels), a genome-scale metabolic model of Macaca mulatta. It holds 55 reactions and 73 genes.

1. HMR_3747, EC 2.6.1.42
   AKG + valine -> 3-methyl-2-oxobutyrate + glutamate  (cytosol)
   Genes: BCAT1

2. Formation of 2-Hydroxy-Isovalerate (2HIVc), EC 1.1.1.27
   3-methyl-2-oxobutyrate + H+ + NADH <-> NAD+ + 2-Hydroxy-Isovalerate  (cytosol)
   Genes: ((LOC706110 or LOC693802 or ENSMMUG00000028941 or ENSMMUG00000031412) and (LOC696854 or LDHA)) or UEVLD or LOC706110 or LDHAL6A or LDHC or LOC693802 or LOC696854 or ENSMMUG00000028941 or LDHA or ENSMMUG00000031412 or LDHAL6B
   Evidence: PMID 1429566

3. HMR_3777, EC 2.6.1.42
   AKG + isoleucine -> 2-oxo-3-methylvalerate + glutamate  (cytosol)
   Genes: BCAT1

4. Formation of 2-Hydroxy-3-Methyl-Valerate (2H3MVc), EC 1.1.1.27
   2-oxo-3-methylvalerate + H+ + NADH <-> NAD+ + 2-Hydroxy-3-Methyl-Valerate  (cytosol)
   Genes: ((LOC706110 or LOC693802 or ENSMMUG00000028941 or ENSMMUG00000031412) and (LOC696854 or LDHA)) or UEVLD or LOC706110 or LDHAL6A or LDHC or LOC693802 or LOC696854 or ENSMMUG00000028941 or LDHA or ENSMMUG00000031412 or LDHAL6B
   Evidence: PMID 1429566

5. HMR_4797, EC 1.2.1.3
   2-methyl-3-oxopropanoate + H2O + NAD+ -> 2 H+ + methylmalonate + NADH  (cytosol)
   Genes: ALDH1B1 or ALDH3A2 or ALDH9A1 or ALDH7A1
   Evidence: PMID 10947204, 10989432, 1527093, 16683190, 8120000, 8155713, 8634152, 9787093

6. HMR_6923, EC 2.6.1.42, 2.6.1.6
   AKG + leucine -> 4-methyl-2-oxopentanoate + glutamate  (cytosol)
   Genes: BCAT1

7. HMR_6924, EC 1.13.11.-
   4-methyl-2-oxopentanoate + O2 -> beta-hydroxy-beta-methylbutyrate + CO2  (cytosol)
   Genes: IDO2 or ALOXE3 or ALOX12B
   Evidence: PMID 11027593

8. HMR_6925, EC 1.1.1.-
   4-methyl-2-oxopentanoate + H+ + NADH <-> alpha-hydroxyisocaproic acid + NAD+  (cytosol)
   Genes: ADH5 or HSD17B8 or RDH10 or HSD11B2 or CTBP1 or WWOX or SDR42E2 or ENSMMUG00000013098 or SDR16C5 or RDH12 or CBR4 or MDH1B or HSD17B11 or BDH2 or SDR42E1 or HSD11B1L or DHRS2 or ENSMMUG00000022322 or HSD17B14 or HSD3B7 or SDR9C7 or RDH13
   Evidence: PMID 6434570, 6688766

9. HMR_6927, EC 6.4.1.4
   2-methylglutaconic acid + CoA + H+ <-> 2-methylglutaconyl-CoA + H2O  (mitochondria)
   Genes: MCCC1 and MCCC2
   Evidence: PMID 7059658

10. HMR_6926, EC 6.4.1.4
   2-methylglutaconyl-CoA + ADP + H+ + Pi <-> ATP + HCO3- + tiglyl-CoA  (mitochondria)
   Genes: MCCC1 and MCCC2
   Evidence: PMID 7059658

11. HMR_3208, EC 6.4.1.3
   ATP + HCO3- + propanoyl-CoA -> ADP + H+ + methylmalonyl-CoA + Pi  (mitochondria)
   Genes: PCCB and PCCA
   Evidence: PMID 2740237, 6765947

12. HMR_3213, EC 5.1.99.1
   methylmalonyl-CoA -> (R)-methylmalonyl-CoA  (mitochondria)
   Genes: MCEE or ENSMMUG00000058328
   Evidence: PMID 11481338, 2862845, 3071715, 13934211

13. HMR_3215, EC 5.4.99.2
   (R)-methylmalonyl-CoA -> succinyl-CoA  (mitochondria)
   Genes: MMUT
   Evidence: PMID 2453061, 6124211, 9285782

14. (S)-Methylmalonyl Coenzyme A Hydrolase (r0571), EC 3.1.2.17
   H2O + methylmalonyl-CoA <-> CoA + H+ + methylmalonate  (mitochondria)
   Evidence: PMID 3071714, 6885824

15. HMR_3763, EC 3.1.2.17, 1.2.1.18
   CoA + H+ + methylmalonate -> (R)-methylmalonyl-CoA + H2O  (mitochondria)
   Genes: ALDH6A1
   Evidence: PMID 3071714, 6885824

16. HMR_3773, EC 6.4.1.4
   3-methylcrotonyl-CoA + ATP + HCO3- -> 3-methylglutaconyl-CoA + ADP + H+ + Pi  (mitochondria)
   Genes: MCCC1 and MCCC2
   Evidence: PMID 11401427

17. HMR_3775, EC 4.2.1.18
   3-methylglutaconyl-CoA + H2O <-> HMG-CoA  (mitochondria)
   Genes: AUH
   Evidence: PMID 3071703

18. Formation of 3-Methyl-Glutaconate (3MGLUTACc)
   3-methylglutaconyl-CoA + H2O -> CoA + H+ + 3-Methyl-Glutaconate  (mitochondria)
   Evidence: PMID 7603789

19. HMR_3783, EC 1.3.8.1, 1.3.99.12
   2-methylbutyryl-CoA + ubiquinone <-> tiglyl-CoA + ubiquinol  (mitochondria)
   Genes: ACADSB or ACADS
   Evidence: PMID 6401712

20. HMR_3785, EC 4.2.1.17
   H2O + tiglyl-CoA -> (S)-3-hydroxy-2-methylbutyryl-CoA  (mitochondria)
   Genes: HADHA and ECHS1 and EHHADH
   Evidence: PMID 10671535, 12467702

21. HMR_3823, EC 1.1.1.178, 1.1.1.35
   (S)-3-hydroxy-2-methylbutyryl-CoA + NAD+ <-> 2-methylacetoacetyl-CoA + H+ + NADH  (mitochondria)
   Genes: HSD17B10 or HADH
   Evidence: PMID 10329704, 7639524, 8687463

22. HMR_3206, EC 2.3.1.16
   2-methylacetoacetyl-CoA + CoA -> acetyl-CoA + propanoyl-CoA  (mitochondria)
   Genes: ACAA2 and HADHA and HADHB
   Evidence: PMID 10064897, 1121274, 15043762, 2575092, 6378901, 7958339

23. Acetylation of Isoleucine (ACILEm)
   acetyl-CoA + isoleucine -> CoA + H+ + Acetyl Isoleucine (Chemspider Id: 9964364)  (mitochondria)
   Evidence: PMID 24816252

24. Acetylation of Leucine (ACLEUm)
   acetyl-CoA + leucine -> CoA + H+ + N-Acetylleucine  (mitochondria)
   Evidence: PMID 24816252

25. HMR_3211, EC 1.3.8.7
   propanoyl-CoA + ubiquinone -> acrylyl-CoA + ubiquinol  (mitochondria)
   Genes: ACADM
   Evidence: PMID 10502673, 3597357, 4062874

26. HMR_3796, EC 6.2.1.1, 6.2.1.17
   AMP + H+ + propanoyl-CoA <-> CoA + propinol adenylate  (mitochondria)
   Genes: ACSS3 or ACSS2 or ACSS1
   Evidence: PMID 10843999, 1924964, 2009071, 2884217, 7341659

27. Formation of 2-Methyl-3-Hydroxy-Butyrate (2M3HBUc)
   (S)-3-hydroxy-2-methylbutyryl-CoA + H2O -> CoA + H+ + 2-Methyl-3-Hydroxy-Butyrate  (mitochondria)
   Evidence: PMID 10755375, 1861461, 8487503

28. HMR_3769, EC 1.3.8.4
   3-methylcrotonyl-CoA + ubiquinol <-> isovaleryl-CoA + ubiquinone  (mitochondria)
   Genes: IVD
   Evidence: PMID 3597357, 9214289

29. HMR_3790, EC 1.2.3.1
   2-methyl-3-oxopropanoate + H2O + O2 -> H+ + H2O2 + methylmalonate  (cytosol)
   Genes: AOX1
   Evidence: PMID 11569919, 16143537

30. 3-Hydroxyisobutyryl Coenzyme A Hydrolase, Mitochondrial (3HBCOAHLm), EC 3.1.2.4
   H2O + (S)-3-Hydroxyisobutyryl Coenzyme A -> 3-hydroxyisobutyrate + CoA + H+  (mitochondria)
   Evidence: PMID 8824301

31. HMR_3757, EC 1.1.1.31, 1.1.1.35
   3-hydroxyisobutyrate + NAD+ -> 2-methyl-3-oxopropanoate + H+ + NADH  (mitochondria)
   Genes: HSD17B10 or HIBADH or HADH
   Evidence: PMID 10329704, 10989433, 16466957, 16794601, 6773478, 8313870, 8687463

32. HMR_3761, EC 1.2.1.18
   2-methyl-3-oxopropanoate + CoA + NAD+ -> (R)-methylmalonyl-CoA + H+ + NADH  (mitochondria)
   Genes: ALDH6A1
   Evidence: PMID 10989432, 2768248

33. HMR_3795, EC 1.2.1.27
   2-methyl-3-oxopropanoate + CoA + NAD+ -> CO2 + NADH + propanoyl-CoA  (mitochondria)
   Genes: ALDH6A1
   Evidence: PMID 10989432, 1527093, 2768248, 8120000

34. HMR_8088, EC 2.6.1.22
   2-methyl-3-oxopropanoate + glutamate <-> AKG + L-3-amino-isobutanoate  (mitochondria)
   Genes: ABAT

35. HMR_3744, EC 2.6.1.42
   AKG + valine -> 3-methyl-2-oxobutyrate + glutamate  (mitochondria)
   Genes: BCAT2
   Evidence: PMID 12234469, 12504794, 8938168, 9681479, 974100

36. HMR_3748, EC 1.2.1.25
   3-methyl-2-oxobutyrate + CoA + NAD+ -> CO2 + isobutyryl-CoA + NADH  (mitochondria)
   Genes: (ENSMMUG00000014346 or ENSMMUG00000052114) and BCKDHB

37. HMR_6417, EC 2.3.1.168
   CoA + S-(2-methylpropanoyl)-dihydrolipoamide <-> dihydrolipoamide + isobutyryl-CoA  (mitochondria)
   Genes: DBT
   Evidence: PMID 9665099, 2699399

38. HMR_3751, EC 1.3.8.1, 1.3.99.12
   isobutyryl-CoA + ubiquinone -> methacrylyl-CoA + ubiquinol  (mitochondria)
   Genes: ACADSB or ACADS
   Evidence: PMID 12855692, 6401712, 6874697, 3597357

39. HMR_3753, EC 4.2.1.17
   H2O + methacrylyl-CoA -> 3-hydroxyisobutyryl-CoA  (mitochondria)
   Genes: HADHA and ECHS1 and EHHADH
   Evidence: PMID 10671535, 12467702

40. HMR_3755, EC 3.1.2.4
   3-hydroxyisobutyryl-CoA + H2O -> 3-hydroxyisobutyrate + CoA + H+  (mitochondria)
   Genes: HIBCH
   Evidence: PMID 11580916, 8188708

41. HMR_6416, EC 1.2.4.4
   3-methyl-2-oxobutyrate + H+ + lipoamide -> CO2 + S-(2-methylpropanoyl)-dihydrolipoamide  (mitochondria)
   Genes: (ENSMMUG00000014346 or ENSMMUG00000052114) and BCKDHB
   Evidence: PMID 11839747, 12387880, 15576032

42. HMR_3792, EC 2.6.1.22, 2.6.1.40
   2-methyl-3-oxopropanoate + glutamate <-> AKG + D-3-amino-isobutanoate  (mitochondria)
   Genes: AGXT2 or ABAT
   Evidence: PMID 5773299

43. HMR_3778, EC 2.6.1.42
   AKG + isoleucine -> 2-oxo-3-methylvalerate + glutamate  (mitochondria)
   Genes: BCAT2
   Evidence: PMID 12234469, 12504794, 8938168, 9681479, 974100

44. HMR_6419, EC 1.2.4.4
   2-oxo-3-methylvalerate + H+ + lipoamide -> CO2 + S-(2-methylbutanoyl)-dihydrolipoamide  (mitochondria)
   Genes: (ENSMMUG00000014346 or ENSMMUG00000052114) and BCKDHB
   Evidence: PMID 11839747, 12387880, 15576032

45. HMR_6420, EC 2.3.1.168
   CoA + S-(2-methylbutanoyl)-dihydrolipoamide -> 2-methylbutyryl-CoA + dihydrolipoamide  (mitochondria)
   Genes: DBT
   Evidence: PMID 1943690

46. HMR_3780, EC 1.2.1.25
   2-oxo-3-methylvalerate + CoA + NAD+ -> 2-methylbutyryl-CoA + CO2 + NADH  (mitochondria)
   Genes: (ENSMMUG00000014346 or ENSMMUG00000052114) and BCKDHB

47. HMR_3765, EC 2.6.1.42, 2.6.1.6
   AKG + leucine -> 4-methyl-2-oxopentanoate + glutamate  (mitochondria)
   Genes: BCAT2
   Evidence: PMID 12234469, 12504794, 8938168, 9681479, 974100

48. HMR_6421, EC 1.2.4.4
   4-methyl-2-oxopentanoate + H+ + lipoamide -> CO2 + S-(3-methylbutanoyl)-dihydrolipoamide  (mitochondria)
   Genes: (ENSMMUG00000014346 or ENSMMUG00000052114) and BCKDHB
   Evidence: PMID 11839747, 12387880, 15576032

49. HMR_6422, EC 2.3.1.168
   CoA + S-(3-methylbutanoyl)-dihydrolipoamide -> dihydrolipoamide + isovaleryl-CoA  (mitochondria)
   Genes: DBT
   Evidence: PMID 1943690

50. HMR_3767, EC 1.2.1.25
   4-methyl-2-oxopentanoate + CoA + NAD+ -> CO2 + isovaleryl-CoA + NADH  (mitochondria)
   Genes: (ENSMMUG00000014346 or ENSMMUG00000052114) and BCKDHB

51. HMR_3759, EC 1.2.1.3, 1.2.3.1
   2-methyl-3-oxopropanoate + H2O + NAD+ -> 2 H+ + methylmalonate + NADH  (mitochondria)
   Genes: ALDH1B1 or ALDH3A2 or ALDH9A1 or ALDH7A1 or AOX1
   Evidence: PMID 10947204, 10989432, 1527093, 16683190, 8120000, 8155713, 8634152, 9787093

52. Glycine N-Acyltransferase, Phenylacetate (PHACGLYc), EC 2.3.1.13
   glycine + phenylacetyl-CoA -> CoA + H+ + Phenylacetylglycine_phacgly  (cytosol)

53. Formation of 3-Hydroxy-3-Methyl-Glutarate (3H3MGLTc)
   H2O + HMG-CoA -> CoA + H+ + 3-Hydroxy-3-Methyl-Glutarate  (cytosol)
   Evidence: PMID 11755680, 20470824

54. Formation of 3-Methyl-Glutarate (3MGLUTRc)
   H+ + NADPH + 3-Methyl-Glutaconate -> NADP+ + 3-Methyl-Glutarate  (cytosol)
   Evidence: PMID 20882351, 21050883

55. Formation of 3-Hydroxy-Isovalerate (3HIVAcm)
   H2O + 3-Hydroxyisovaleryl Coenzyme A -> CoA + H+ + 3-Hydroxyisovaleric Acid  (mitochondria)
   Evidence: PMID 4684367, 7116632